MapMan bin: RNA biosynthesis > transcriptional regulation > transcription factor (TIFY)
Species: Brassica rapa
Database: MapMan bin assignment (PLAZA 5.0)
Identifier: 15.5.43
Parent bin: RNA biosynthesis > transcriptional regulation

Genes assigned to this bin (25):
- BraA02t06999Z
- BraA02t06848Z
- BraA05t22024Z
- BraA02t06736Z
- BraA08t34931Z
- BraA02t05602Z
- BraA07t31603Z
- BraA07t30736Z
- BraA07t31274Z
- BraA09t41326Z
- BraA09t41412Z
- BraA01t03714Z
- BraA01t00550Z
- BraA08t33764Z
- BraA06t24487Z
- BraA08t35024Z
- BraA03t11175Z
- BraA08t34423Z
- BraA09t39160Z
- BraA05t20050Z
- BraA07t30553Z
- BraA10t43991Z
- BraA04t18154Z
- BraA10t44561Z
- BraA06t24642Z
